Peptidoglycan biosynthesis in Mycolicibacterium insubricum

Class: Cell wall biogenesis. Proteins placed by automatic annotation (unreviewed entries).

Member: D-alanine--D-alanine ligase (EC 6.3.2.4). Genes: ddl (BST26_06115, A0A1X0DIR8)
  2 D-alanine + ATP = D-alanyl-D-alanine + ADP + phosphate + H(+) [RHEA:11224]
Member: UDP-N-acetylmuramate dehydrogenase (EC 1.3.1.98). Genes: murB (BST26_13185, A0A1X0DBC2)
  UDP-N-acetyl-alpha-D-muramate + NADP(+) = UDP-N-acetyl-3-O-(1-carboxyvinyl)-alpha-D-glucosamine + NADPH + H(+) [RHEA:12248]
Member: glutamate racemase (EC 5.1.1.3). Genes: murI (BST26_17920, A0A1X0D0J2)
  L-glutamate = D-glutamate [RHEA:12813]
Member: UDP-N-acetylmuramoyl-L-alanine--D-glutamate ligase (EC 6.3.2.9). Genes: murD (BST26_05535, A0A1X0DKP2)
  UDP-N-acetyl-alpha-D-muramoyl-L-alanine + D-glutamate + ATP = UDP-N-acetyl-alpha-D-muramoyl-L-alanyl-D-glutamate + ADP + phosphate + H(+) [RHEA:16429]
Member: UDP-N-acetylglucosamine 1-carboxyvinyltransferase (EC 2.5.1.7). Genes: murA (BST26_01635, A0A1X0DM95)
  phosphoenolpyruvate + UDP-N-acetyl-alpha-D-glucosamine = UDP-N-acetyl-3-O-(1-carboxyvinyl)-alpha-D-glucosamine + phosphate [RHEA:18681]
Member: UDP-N-acetylmuramate--L-alanine ligase (EC 6.3.2.8). Genes: murC (BST26_05520, A0A1X0DJ51)
  UDP-N-acetyl-alpha-D-muramate + L-alanine + ATP = UDP-N-acetyl-alpha-D-muramoyl-L-alanine + ADP + phosphate + H(+) [RHEA:23372]
Member: UDP-N-acetylmuramoyl-L-alanyl-D-glutamate--2,6-diaminopimelate ligase (EC 6.3.2.13). Genes: murE (BST26_05550, A0A1X0DJ54)
  UDP-N-acetyl-alpha-D-muramoyl-L-alanyl-D-glutamate + meso-2,6-diaminopimelate + ATP = UDP-N-acetyl-alpha-D-muramoyl-L-alanyl-gamma-D-glutamyl-meso-2,6-diaminopimelate + ADP + phosphate + H(+) [RHEA:23676]
Member: peptidoglycan glycosyltransferase (EC 2.4.99.28). Genes: BST26_05530 (A0A1X0DJ90)
  [GlcNAc-(1->4)-Mur2Ac(oyl-L-Ala-gamma-D-Glu-L-Lys-D-Ala-D-Ala)](n)-di-trans,octa-cis-undecaprenyl diphosphate + beta-D-GlcNAc-(1->4)-Mur2Ac(oyl-L-Ala-gamma-D-Glu-L-Lys-D-Ala-D-Ala)-di-trans,octa-cis-undecaprenyl diphosphate = [GlcNAc-(1->4)-Mur2Ac(oyl-L-Ala-gamma-D-Glu-L-Lys-D-Ala-D-Ala)](n+1)-di-trans,octa-cis-undecaprenyl diphosphate + di-trans,octa-cis-undecaprenyl diphosphate + H(+) [RHEA:23708]
Member: UDP-N-acetylmuramoyl-tripeptide--D-alanyl-D-alanine ligase (EC 6.3.2.10). Genes: murF (BST26_05545, A0A1X0DJP6)
  D-alanyl-D-alanine + UDP-N-acetyl-alpha-D-muramoyl-L-alanyl-gamma-D-glutamyl-meso-2,6-diaminopimelate + ATP = UDP-N-acetyl-alpha-D-muramoyl-L-alanyl-gamma-D-glutamyl-meso-2,6-diaminopimeloyl-D-alanyl-D-alanine + ADP + phosphate + H(+) [RHEA:28374]
Member: phospho-N-acetylmuramoyl-pentapeptide-transferase (EC 2.7.8.13). Genes: mraY (BST26_05540, A0A1X0DJ16)
  UDP-N-acetyl-alpha-D-muramoyl-L-alanyl-gamma-D-glutamyl-meso-2,6-diaminopimeloyl-D-alanyl-D-alanine + di-trans,octa-cis-undecaprenyl phosphate = di-trans,octa-cis-undecaprenyl diphospho-N-acetyl-alpha-D-muramoyl-L-alanyl-D-glutamyl-meso-2,6-diaminopimeloyl-D-alanyl-D-alanine + UMP [RHEA:28386]
Member: undecaprenyldiphospho-muramoylpentapeptide beta-N-acetylglucosaminyltransferase (EC 2.4.1.227). Genes: murG (BST26_05525, A0A1X0DIY8)
  di-trans,octa-cis-undecaprenyl diphospho-N-acetyl-alpha-D-muramoyl-L-alanyl-D-glutamyl-meso-2,6-diaminopimeloyl-D-alanyl-D-alanine + UDP-N-acetyl-alpha-D-glucosamine = di-trans,octa-cis-undecaprenyl diphospho-[N-acetyl-alpha-D-glucosaminyl-(1->4)]-N-acetyl-alpha-D-muramoyl-L-alanyl-D-glutamyl-meso-2,6-diaminopimeloyl-D-alanyl-D-alanine + UDP + H(+) [RHEA:31227]
Member: lipid II isoglutaminyl synthase (glutamine-hydrolyzing) (EC 6.3.5.13); glutaminase (EC 3.5.1.2). Genes: gatD (BST26_18825, A0A1X0CYG2)
  beta-D-GlcNAc-(1->4)-Mur2Ac(oyl-L-Ala-gamma-D-Glu-L-Lys-D-Ala-D-Ala)-di-trans,octa-cis-undecaprenyl diphosphate + L-glutamine + ATP + H2O = beta-D-GlcNAc-(1->4)-Mur2Ac(oyl-L-Ala-D-isoglutaminyl-L-Lys-D-Ala-D-Ala)-di-trans,octa-cis-undecaprenyl diphosphate + L-glutamate + ADP + phosphate + H(+) [RHEA:57928]
  L-glutamine + H2O = L-glutamate + NH4(+) [RHEA:15889]
Member: lipid II isoglutaminyl synthase (glutamine-hydrolyzing) (EC 6.3.5.13). Genes: murT (BST26_18820, A0A1X0CYI2)
  beta-D-GlcNAc-(1->4)-Mur2Ac(oyl-L-Ala-gamma-D-Glu-L-Lys-D-Ala-D-Ala)-di-trans,octa-cis-undecaprenyl diphosphate + L-glutamine + ATP + H2O = beta-D-GlcNAc-(1->4)-Mur2Ac(oyl-L-Ala-D-isoglutaminyl-L-Lys-D-Ala-D-Ala)-di-trans,octa-cis-undecaprenyl diphosphate + L-glutamate + ADP + phosphate + H(+) [RHEA:57928]
  beta-D-GlcNAc-(1->4)-Mur2Ac(oyl-L-Ala-gamma-D-O-P-Glu-L-Lys-D-Ala-D-Ala)-di-trans,octa-cis-undecaprenyl diphosphate + NH4(+) = beta-D-GlcNAc-(1->4)-Mur2Ac(oyl-L-Ala-D-isoglutaminyl-L-Lys-D-Ala-D-Ala)-di-trans,octa-cis-undecaprenyl diphosphate + phosphate + H(+) [RHEA:57932]
  beta-D-GlcNAc-(1->4)-Mur2Ac(oyl-L-Ala-gamma-D-Glu-L-Lys-D-Ala-D-Ala)-di-trans,octa-cis-undecaprenyl diphosphate + ATP = beta-D-GlcNAc-(1->4)-Mur2Ac(oyl-L-Ala-gamma-D-O-P-Glu-L-Lys-D-Ala-D-Ala)-di-trans,octa-cis-undecaprenyl diphosphate + ADP [RHEA:59488]
Other members. Genes: BST26_18620 (A0A1X0CZ04), BST26_18260 (A0A1X0CZZ0), BST26_16385 (A0A1X0D3U1), BST26_14365 (A0A1X0D842)
